Organism: Neisseria bacilliformis ATCC BAA-1200. Proteins placed by automatic annotation (unreviewed entries).

Sub-pathway: L-leucine from 3-methyl-2-oxobutanoate
Step 1 of 4: 2-isopropylmalate synthase (EC 2.3.3.13). Genes: leuA (HMPREF9123_1871, F2BDR5)
  3-methyl-2-oxobutanoate + acetyl-CoA + H2O = (2S)-2-isopropylmalate + CoA + H(+) [RHEA:21524]
Step 2 of 4: 3-isopropylmalate dehydratase (EC 4.2.1.33). Genes: leuC (HMPREF9123_1256, F2BC01), leuD (HMPREF9123_1609, F2BCX8)
  (2R,3S)-3-isopropylmalate = (2S)-2-isopropylmalate [RHEA:32287]
Step 3 of 4: 3-isopropylmalate dehydrogenase (EC 1.1.1.85). Genes: leuB2 (HMPREF9123_1627, F2BD21)
  (2R,3S)-3-isopropylmalate + NAD(+) = 4-methyl-2-oxopentanoate + CO2 + NADH [RHEA:32271]
Step 4 of 4: branched-chain-amino-acid transaminase (EC 2.6.1.42). Genes: ilvE (HMPREF9123_1612, F2BCY1)
  L-leucine + 2-oxoglutarate = 4-methyl-2-oxopentanoate + L-glutamate [RHEA:18321]
  L-valine + 2-oxoglutarate = 3-methyl-2-oxobutanoate + L-glutamate [RHEA:24813]
  L-isoleucine + 2-oxoglutarate = (S)-3-methyl-2-oxopentanoate + L-glutamate [RHEA:24801]

Pathway: L-leucine biosynthesis (amino-acid biosynthesis) in Neisseria bacilliformis ATCC BAA-1200.
